One subsystem of KBase model GCF_001686985.1, a genome-scale metabolic model of Mesorhizobium amorphae CCNWGS0123: 3 reactions and 1 gene.
The model file names no subsystems; reactions are grouped by the subsystem or pathway that their identifiers have in BiGG, VMH, KEGG or MetaCyc, so a group may be only a fragment of its pathway.

reaction | equation | compartment | EC | gene rule | PMID
Geranylgeranyl-diphosphate:geranylgeranyl-diphosphate geranylgeranyltransferase | 2 Geranylgeranyl diphosphate -> PPi + H+ + Prephytoene diphosphate | cytosol | 2.5.1.32, 2.5.1.99 | A6B35_RS21145 | -
prephytoene diphosphate:geranylgeranyl-diphosphate geranylgeranyltransferase | Prephytoene diphosphate -> PPi + H+ + 15-cis-Phytoene | cytosol | 2.5.1.32 | A6B35_RS21145 | -
prephytoene diphosphate:geranylgeranyl-diphosphate geranylgeranyltransferase | Prephytoene diphosphate -> PPi + H+ + Phytoene | cytosol | 2.5.1.32 | A6B35_RS21145 | -

Subsystem: Carotenoid biosynthesis